A KEGG organism pathway
Organism: Bradyrhizobium commune (Prokaryotes > Bacteria > Alphaproteobacteria > Bradyrhizobium)
Projected from a reference pathway through KEGG orthologs, so not all of it need apply to this organism.

[Reactions]
3-Cresol => 2,3-Dihydroxytoluene. 3-Cresol + Oxygen + NADPH + H+ <=> 2,3-Dihydroxytoluene + NADP+ + H2O (R03566, EC 1.14.13.7). Catalysed by phenol 2-monooxygenase (NADPH): IC761_20115.
4-Methylcatechol => 3-Methyl-cis,cis-hexadienedioate. 4-Methylcatechol + Oxygen <=> 3-Methyl-cis,cis-hexadienedioate (R05299, EC 1.13.11.1). Catalysed by catechol 1,2-dioxygenase: IC761_35380, catA (IC761_03425).
3-Methyl-cis,cis-hexadienedioate => 4-Methylmuconolactone. 4-Methylmuconolactone <=> 3-Methyl-cis,cis-hexadienedioate (R05300, EC 5.5.1.1). Catalysed by muconate cycloisomerase: IC761_03415, IC761_04060.
3-Methyl-cis,cis-hexadienedioate <=> 3-Methylmuconolactone (R09229, EC 5.5.1.1). Catalysed by muconate cycloisomerase: IC761_03415, IC761_04060.
3-Chloro-2-methyldienelactone => 3-Chloro-2-methylmaleylacetate. 3-Chloro-2-methyldienelactone + H2O <=> 3-Chloro-2-methylmaleylacetate (R09220, EC 3.1.1.45). Catalysed by carboxymethylenebutenolidase: IC761_26835, IC761_31375, IC761_35715, IC761_03360, IC761_07655, IC761_14170.
2-Chloro-5-methyl-cis-dienelactone => 2-Chloro-5-methylmaleylacetate. 2-Chloro-5-methyl-cis-dienelactone + H2O <=> 2-Chloro-5-methylmaleylacetate (R09222, EC 3.1.1.45). Catalysed by carboxymethylenebutenolidase: IC761_26835, IC761_31375, IC761_35715, IC761_03360, IC761_07655, IC761_14170.
2-Chloro-5-methylmaleylacetate => 5-Methylmaleylacetate. 2-Chloro-5-methylmaleylacetate + NADH + H+ <=> 5-Methylmaleylacetate + NAD+ + Hydrochloric acid (R09223, EC 1.3.1.32). Catalysed by maleylacetate reductase: IC761_35030, IC761_17715.
5-Methylmaleylacetate => 2-Methyl-3-oxoadipate. 5-Methylmaleylacetate + NADH + H+ <=> 2-Methyl-3-oxoadipate + NAD+ (R09224, EC 1.3.1.32). Catalysed by maleylacetate reductase: IC761_35030, IC761_17715.

This pathway is Toluene degradation - Bradyrhizobium commune.
KEGG pathway bcou00623
Class: Metabolism > Xenobiotics biodegradation and metabolism
